Pyridoxal 5'-phosphate salvage in Stenotrophomonas maltophilia K279a

Class: Cofactor metabolism. Proteins placed by automatic annotation (unreviewed entries).

Sub-pathway: pyridoxal 5'-phosphate from pyridoxine 5'-phosphate
Step 1 of 1: pyridoxal 5'-phosphate synthase (EC 1.4.3.5). Genes: pdxH (Smlt3616, B2FQI4)
  pyridoxine 5'-phosphate + O2 = pyridoxal 5'-phosphate + H2O2 [RHEA:15149]
  pyridoxamine 5'-phosphate + O2 + H2O = pyridoxal 5'-phosphate + H2O2 + NH4(+) [RHEA:15817]
